Glycerol degradation via glycerol kinase pathway in Acromyrmex insinuator

Class: Polyol metabolism. Proteins placed by automatic annotation (unreviewed entries).

Sub-pathway: sn-glycerol 3-phosphate from glycerol
Step 1 of 1: glycerol kinase (EC 2.7.1.30). Genes: Gk_0 (G6Z75_0010885, A0A836EDE4), Gk_1 (G6Z75_0004362, A0A836EM83), Gk_2 (G6Z75_0003869, A0A836JC00)
  glycerol + ATP = sn-glycerol 3-phosphate + ADP + H(+) [RHEA:21644]
